Organism: Halobiforma nitratireducens JCM 10879. Proteins placed by automatic annotation (unreviewed entries).

Sub-pathway: XMP from IMP
Step 1 of 1: IMP dehydrogenase (EC 1.1.1.205). Genes: guaB (C446_17981, M0L2J9)
  IMP + NAD(+) + H2O = XMP + NADH + H(+) [RHEA:11708]

Pathway: XMP biosynthesis via de novo pathway (purine metabolism) in Halobiforma nitratireducens JCM 10879.
